# Lysine biosynthesis - Egibacter rhizosphaerae
KEGG pathway erz00300
Organism: Egibacter rhizosphaerae (Prokaryotes > Bacteria > Actinomycetota > Egibacter)
Genes are placed on KEGG's reference pathway by orthology. The organism may not use every step.
Class: Metabolism > Amino acid metabolism

Lysine biosynthesis, succinyl-DAP pathway, aspartate => lysine (module M00016, complete in this genome)
(1) L-Aspartate => 4-Phospho-L-aspartate. ATP + L-Aspartate <=> ADP + 4-Phospho-L-aspartate (R00480, EC 2.7.2.4). Catalysed by aspartate kinase: ER308_07770.
(2) 4-Phospho-L-aspartate => L-Aspartate 4-semialdehyde. L-Aspartate 4-semialdehyde + Orthophosphate + NADP+ <=> 4-Phospho-L-aspartate + NADPH + H+ (R02291, EC 1.2.1.11). Catalysed by aspartate-semialdehyde dehydrogenase: ER308_07765.
(3) L-Aspartate 4-semialdehyde => (2S,4S)-4-Hydroxy-2,3,4,5-tetrahydrodipicolinate. L-Aspartate 4-semialdehyde + Pyruvate <=> (2S,4S)-4-Hydroxy-2,3,4,5-tetrahydrodipicolinate + H2O (R10147, EC 4.3.3.7). Catalysed by 4-hydroxy-tetrahydrodipicolinate synthase: dapA (ER308_17950).
(4) (2S,4S)-4-Hydroxy-2,3,4,5-tetrahydrodipicolinate => 2,3,4,5-Tetrahydrodipicolinate. 2,3,4,5-Tetrahydrodipicolinate + NAD+ + H2O <=> (2S,4S)-4-Hydroxy-2,3,4,5-tetrahydrodipicolinate + NADH + H+ (R04198, EC 1.17.1.8). Catalysed by 4-hydroxy-tetrahydrodipicolinate reductase: ER308_04860. Alternatively: 2,3,4,5-Tetrahydrodipicolinate + NADP+ + H2O <=> (2S,4S)-4-Hydroxy-2,3,4,5-tetrahydrodipicolinate + NADPH + H+ (R04199, EC 1.17.1.8). Catalysed by 4-hydroxy-tetrahydrodipicolinate reductase: ER308_04860.
(5) 2,3,4,5-Tetrahydrodipicolinate => N-Succinyl-2-L-amino-6-oxoheptanedioate. Succinyl-CoA + 2,3,4,5-Tetrahydrodipicolinate + H2O <=> CoA + N-Succinyl-2-L-amino-6-oxoheptanedioate (R04365, EC 2.3.1.117). Catalysed by 2,3,4,5-tetrahydropyridine-2,6-dicarboxylate N-succinyltransferase: ER308_20020.
(6) N-Succinyl-2-L-amino-6-oxoheptanedioate <=> N-Succinyl-LL-2,6-diaminoheptanedioate. N-Succinyl-LL-2,6-diaminoheptanedioate + 2-Oxoglutarate <=> N-Succinyl-2-L-amino-6-oxoheptanedioate + L-Glutamate (R04475, EC 2.6.1.17). Catalysed by acetylornithine/N-succinyldiaminopimelate aminotransferase: ER308_19675; N-succinyldiaminopimelate aminotransferase: dapC (ER308_20080), ER308_20015.
(7) N-Succinyl-LL-2,6-diaminoheptanedioate => LL-2,6-Diaminoheptanedioate. N-Succinyl-LL-2,6-diaminoheptanedioate + H2O <=> Succinate + LL-2,6-Diaminoheptanedioate (R02734, EC 3.5.1.18). Catalysed by succinyl-diaminopimelate desuccinylase: ER308_18290, dapE (ER308_20025).
(8) LL-2,6-Diaminoheptanedioate <=> meso-2,6-Diaminoheptanedioate (R02735, EC 5.1.1.7). Catalysed by diaminopimelate epimerase: dapF (ER308_18065).
(9) meso-2,6-Diaminoheptanedioate => L-Lysine. meso-2,6-Diaminoheptanedioate <=> L-Lysine + CO2 (R00451, EC 4.1.1.20). Catalysed by diaminopimelate decarboxylase: lysA (ER308_06025).

Further reactions
  2-Oxoadipate <=> L-2-Aminoadipate. L-2-Aminoadipate + 2-Oxoglutarate <=> 2-Oxoadipate + L-Glutamate (R01939, EC 2.6.1.39). Catalysed by 2-aminoadipate transaminase: ER308_10860.
  meso-2,6-Diaminoheptanedioate => UDP-N-acetylmuramoyl-L-alanyl-gamma-D-glutamyl-meso-2,6-diaminopimelate. ATP + UDP-N-acetylmuramoyl-L-alanyl-D-glutamate + meso-2,6-Diaminoheptanedioate <=> ADP + Orthophosphate + UDP-N-acetylmuramoyl-L-alanyl-gamma-D-glutamyl-meso-2,6-diaminopimelate (R02788, EC 6.3.2.13). Catalysed by UDP-N-acetylmuramoyl-L-alanyl-D-glutamate--2,6-diaminopimelate ligase: ER308_00145.
  UDP-N-acetylmuramoyl-L-alanyl-gamma-D-glutamyl-meso-2,6-diaminopimelate => UDP-N-acetylmuramoyl-L-alanyl-D-glutamyl-6-carboxy-L-lysyl-D-alanyl-D-alanine. ATP + UDP-N-acetylmuramoyl-L-alanyl-gamma-D-glutamyl-meso-2,6-diaminopimelate + D-Alanyl-D-alanine <=> ADP + Orthophosphate + UDP-N-acetylmuramoyl-L-alanyl-D-glutamyl-6-carboxy-L-lysyl-D-alanyl-D-alanine (R04617, EC 6.3.2.10). Catalysed by UDP-N-acetylmuramoyl-tripeptide--D-alanyl-D-alanine ligase: ER308_00140.
  L-Homoserine <=> L-Aspartate 4-semialdehyde. L-Homoserine + NAD+ <=> L-Aspartate 4-semialdehyde + NADH + H+ (R01773, EC 1.1.1.3). Catalysed by homoserine dehydrogenase: ER308_06020.
  L-Homoserine <=> L-Aspartate 4-semialdehyde. L-Homoserine + NADP+ <=> L-Aspartate 4-semialdehyde + NADPH + H+ (R01775, EC 1.1.1.3). Catalysed by homoserine dehydrogenase: ER308_06020.

Modules complete in this genome
  Lysine biosynthesis, succinyl-DAP pathway, aspartate => lysine (M00016)
